A KEGG organism pathway
Organism: Denitratisoma oestradiolicum (Prokaryotes > Bacteria > Betaproteobacteria > Denitratisoma)
Derived from the reference map by orthology, which does not show that the pathway is active here.

Reactions:
- 3-Hydroxy-3-(4-methylpent-3-en-1-yl)glutaryl-CoA => 7-Methyl-3-oxo-6-octenoyl-CoA. 3-Hydroxy-3-(4-methylpent-3-en-1-yl)glutaryl-CoA <=> 7-Methyl-3-oxo-6-octenoyl-CoA + Acetate (R08090, EC 4.1.3.4). Catalysed by hydroxymethylglutaryl-CoA lyase: mvaB (DENOEST_1600), yngG (DENOEST_2380), DENOEST_2423.
- 7-Methyl-3-oxo-6-octenoyl-CoA => 5-Methylhex-4-enoyl-CoA. 7-Methyl-3-oxo-6-octenoyl-CoA + CoA <=> 5-Methylhex-4-enoyl-CoA + Acetyl-CoA (R08091, EC 2.3.1.16). Catalysed by acetyl-CoA acyltransferase: fadA (DENOEST_1371), fadA (DENOEST_1375), fadA (DENOEST_2045).
- (2E)-5-Methylhexa-2,4-dienoyl-CoA => 3-Hydroxy-5-methylhex-4-enoyl-CoA. (2E)-5-Methylhexa-2,4-dienoyl-CoA + H2O <=> 3-Hydroxy-5-methylhex-4-enoyl-CoA (R08093, EC 4.2.1.17). Catalysed by 3-hydroxyacyl-CoA dehydrogenase / enoyl-CoA hydratase / 3-hydroxybutyryl-CoA epimerase: DENOEST_1053, fadJ (DENOEST_3761), DENOEST_3800.
- 3-Hydroxy-5-methylhex-4-enoyl-CoA => 5-Methyl-3-oxo-4-hexenoyl-CoA. 3-Hydroxy-5-methylhex-4-enoyl-CoA + NAD+ <=> 5-Methyl-3-oxo-4-hexenoyl-CoA + NADH + H+ (R08094, EC 1.1.1.35). Catalysed by 3-hydroxyacyl-CoA dehydrogenase / enoyl-CoA hydratase / 3-hydroxybutyryl-CoA epimerase: DENOEST_1053, fadJ, DENOEST_3800.
- 5-Methyl-3-oxo-4-hexenoyl-CoA => 3-Methylcrotonyl-CoA. 5-Methyl-3-oxo-4-hexenoyl-CoA + CoA <=> 3-Methylcrotonyl-CoA + Acetyl-CoA (R08095, EC 2.3.1.16). Catalysed by acetyl-CoA acyltransferase: fadA.
- cis-2-Methyl-5-isopropylhexa-2,5-dienoyl-CoA => 3-Hydroxy-2,6-dimethyl-5-methylene-heptanoyl-CoA. cis-2-Methyl-5-isopropylhexa-2,5-dienoyl-CoA + H2O <=> 3-Hydroxy-2,6-dimethyl-5-methylene-heptanoyl-CoA (R06411, EC 4.2.1.17). Catalysed by 3-hydroxyacyl-CoA dehydrogenase / enoyl-CoA hydratase / 3-hydroxybutyryl-CoA epimerase: DENOEST_1053, fadJ, DENOEST_3800.
- trans-2-Methyl-5-isopropylhexa-2,5-dienoyl-CoA => 3-Hydroxy-2,6-dimethyl-5-methylene-heptanoyl-CoA. trans-2-Methyl-5-isopropylhexa-2,5-dienoyl-CoA + H2O <=> 3-Hydroxy-2,6-dimethyl-5-methylene-heptanoyl-CoA (R06412, EC 4.2.1.17). Catalysed by 3-hydroxyacyl-CoA dehydrogenase / enoyl-CoA hydratase / 3-hydroxybutyryl-CoA epimerase: DENOEST_1053, fadJ, DENOEST_3800.
- Links (R)-(+)-Citronellal and Citronellate. (R)-(+)-Citronellal + NAD+ + H2O <=> Citronellate + NADH + H+ (R08087, EC 1.2.1.-). Catalysed by citronellol/citronellal dehydrogenase: DENOEST_0410.
- Links (S)-(-)-Citronellal and Citronellate. (S)-(-)-Citronellal + NAD+ + H2O <=> Citronellate + NADH + H+ (R08096, EC 1.2.1.-). Catalysed by citronellol/citronellal dehydrogenase: DENOEST_0410.
- Links beta-Citronellol and (R)-(+)-Citronellal. beta-Citronellol + NAD+ <=> (R)-(+)-Citronellal + NADH + H+ (R10125, EC 1.1.1.-). Catalysed by citronellol/citronellal dehydrogenase: DENOEST_0410.
- Links (-)-Citronellol and (S)-(-)-Citronellal. (-)-Citronellol + NAD+ <=> (S)-(-)-Citronellal + NADH + H+ (R10126, EC 1.1.1.-). Catalysed by citronellol/citronellal dehydrogenase: DENOEST_0410.

This pathway is Pinene, camphor and geraniol degradation - Denitratisoma oestradiolicum.
KEGG pathway doe00907
Class: Metabolism > Metabolism of terpenoids and polyketides
